Organism: Sulfobacillus thermosulfidooxidans DSM 9293. Proteins placed by automatic annotation (unreviewed entries).

Sub-pathway: IMP from hypoxanthine
Step 1 of 1: hypoxanthine phosphoribosyltransferase (EC 2.4.2.8). Genes: SAMN00768000_2271 (A0A1W1WGQ4)
  GMP + diphosphate = guanine + 5-phospho-alpha-D-ribose 1-diphosphate [RHEA:25424]
  IMP + diphosphate = hypoxanthine + 5-phospho-alpha-D-ribose 1-diphosphate [RHEA:17973]

Pathway: IMP biosynthesis via salvage pathway (purine metabolism) in Sulfobacillus thermosulfidooxidans DSM 9293.
